Starch and sucrose metabolism in Lautropia dentalis
Subsystem of 2490857.3 (emmamglass/ProbioticsAndWomensHealth), a genome-scale metabolic model of Lautropia dentalis. It holds 9 reactions and 9 genes.
The model file names no subsystems; reactions are grouped by the subsystem or pathway that their identifiers have in BiGG, VMH, KEGG or MetaCyc, so a group may be only a fragment of its pathway.
Identifiers like deo:CAY53_10930 are KEGG genes, often of other species, which seem to stand in for this genome's matching genes.

1. UDP glucuronic epimerase (rxn38824_c), EC 5.1.3.6
   UDPglucuronate <-> UDPgalacturonate  (cytosol)
   Genes: deo:CAY53_10930

2. Ctp:Alpha-D-Glucose-1-Phosphate Cytidylyltransferase (rxn00702_c), EC 2.7.7.33
   CTP + Glucose-1-phosphate <-> CDP-glucose + PPi  (cytosol)
   Genes: lmir:NCTC12852_00255

3. 1,4-alpha-D-Glucan:orthophosphate alpha-D-glucosyltransferase (rxn31426_c), EC 2.4.1.1
   Amylose + Glucose-1-phosphate <-> Starch + Phosphate  (cytosol)
   Genes: lmir:NCTC12852_00699 or lmir:NCTC12852_00697

4. maltose glucohydrolase (rxn32595_c), EC 3.2.1.20
   Maltose + H2O <-> 2 ALPHA-D-GLUCOSE  (cytosol)
   Genes: lmir:NCTC12852_00944

5. R06088 (rxn28256_c), EC 3.2.1.20, 3.2.1.26, 3.2.1.48
   H2O + Sucrose <-> ALPHA-D-GLUCOSE + FRUCTOSE  (cytosol)
   Genes: lmir:NCTC12852_00944

6. Hexokinase (rxn38344_c), EC 2.7.1.1, 2.7.1.4
   FRUCTOSE + ATP <-> ADP + H+ + 6-O-phosphonato-beta-D-fructofuranose  (cytosol)
   Genes: lmir:NCTC12852_02046

7. Alpha,Alpha-Trehalase (Vacuolar) (rxn30442_c), EC 3.2.1.28
   TRHL + H2O <-> 2 D-Glucose  (cytosol)
   Genes: nei:BG910_05725

8. Adenosine Diphosphate Glucose Pyrophosphorylase (rxn19776_c), EC 2.7.7.27
   ATP + Glucose-1-phosphate -> ADPglucose + PPi  (cytosol)
   Genes: lmir:NCTC12852_00694

9. Udp-Glucuronate Decarboxylase (rxn32978_c), EC 4.1.1.35
   H+ + UDPglucuronate -> UDP-xylose + CO2  (cytosol)
   Genes: lmir:NCTC12852_00609